Selenocysteinyl-tRNA(Sec) biosynthesis in Mycobacterium ostraviense

Class: Aminoacyl-tRNA biosynthesis. Proteins placed by automatic annotation (unreviewed entries).

Sub-pathway: L-seryl-tRNA(Sec) from L-serine and tRNA(Sec)
Step 1 of 1: serine--tRNA ligase (EC 6.1.1.11). Genes: serS (A4G28_13190, A0A162FSC6)
  tRNA(Sec) + L-serine + ATP = L-seryl-tRNA(Sec) + AMP + diphosphate + H(+) [RHEA:42580]
  tRNA(Ser) + L-serine + ATP = L-seryl-tRNA(Ser) + AMP + diphosphate + H(+) [RHEA:12292]

Sub-pathway: selenocysteinyl-tRNA(Sec) from L-seryl-tRNA(Sec) (bacterial route)
Step 1 of 1: L-seryl-tRNA(Sec) selenium transferase (EC 2.9.1.1). Genes: selA (A4G28_12070, A0A163YFR7)
  L-seryl-tRNA(Sec) + selenophosphate + H(+) = L-selenocysteinyl-tRNA(Sec) + phosphate [RHEA:22728]
